guanosine nucleotides degradation II

Organism: Quercus suber
Source: CorkoakCyc enzyme list, placed on PMN pathways by enzyme name (computationally predicted pathway/genome database)

Reaction steps:
1. GMP + H2O => guanosine + phosphate (EC 3.1.3.5; RXN-7609)
   no enzyme is linked to this step in the database
2. guanosine + H2O => D-ribofuranose + guanine (EC 3.2.2.1; RXN0-366)
   no enzyme is linked to this step in the database
3. H+ + H2O + guanine => xanthine + ammonium (EC 3.5.4.3; GUANINE-DEAMINASE-RXN)
   enzyme: guanine deaminase, encoded by LOC112022104, LOC112026728, LOC112029092, LOC111996666, LOC112015913
4. xanthine + NAD+ + H2O <=> urate + NADH + H+ (EC 1.17.1.4; RXN0-901)
   enzyme: xanthine:NAD+ oxidoreductase, encoded by LOC112010557, LOC112035226, LOC112000762

Genes (8): LOC112022104, LOC112026728, LOC112029092, LOC111996666, LOC112015913, LOC112010557, LOC112035226, LOC112000762

Identifier: PWY-6606
Pathway class: Guanosine Nucleotide Degradation
Part of: superpathway of guanosine nucleotides degradation (plants)
Evidence in the reference record: computational

Summary (from the reference record of this pathway):
General Background The distinction between nucleoside degradation and salvage is not always straight forward. A general rule is that degradation pathways start with the nucleotide forms and convert them to simpler forms, eventually leading to complete mineralization, while salvage pathways start with either the nucleoside or the free base form, and convert those to the nucleotide forms. Nucleotide recycling is achieved by a combination of both types - a nucleotide is partially degraded via a degradation pathway, but the products are shuttled into a salvage pathway rather then towrds complete mineralization. About This Pathway In most plants, purine nucleotides are completely degraded to CO2 and ammonia via the ureides S-allantoin and allantoate. This degradation proceeds via the intermediates xanthine and urate. The initial step of GMP degradation in this pathway is the conversion of GMP to guanosine, which can be degraded to xanthine via guanine. The enzyme that converts guanosine to guanine, guanosine deaminase, has been reported in fungi [PMID 7551735] and green plants. A different route from guanosine to xanthine is described in guanosine nucleotides degradation I. xanthine is converted to urate by xanthine dehydrogenase [PMID 14726515], and the latter is converted to S-allantoin as described in urate degradation to allantoin. This plant/fungal pathway is very similar to that found in mammals. However, mammals do not have the enzyme guanosine deaminase (EC 3.5.4.15) and instead use purine nucleoside phosphorylase (EC 2.4.2.1) [PMID 14725335] (see pathway guanosine nucleotides degradation III).
